# Pim2
Organism: Mus musculus (translated from human by orthology)
Evidence: text mining, prediction, high-throughput screens or automatic expansion of pathway diagrams; not curated as such by hand
Identifier: F6WGR1

Text-mined or predicted regulation:
1. Pax5 (Paired box protein Pax-5) induces transcription of Pim2 [ExTRI; PMID 21299464]
2. Transcription factors without a cited paper, each regulates transcription of Pim2: Ctcf, Egr1, Ets1, Fos, Foxa1, Hnf4a, Mitf, Stat1 [PAZAR, DoRothEA confidence D]; Mynn, Nrf1, Rfx5, Satb1 [ReMap, DoRothEA confidence D]